One subsystem of Gut microbiome atlas model msp_1906, a genome-scale metabolic model of unclassified Anaerostipes (metagenomic species pangenome msp_1906): 9 reactions.
The model file names no subsystems; reactions are grouped by the subsystem or pathway that their identifiers have in BiGG, VMH, KEGG or MetaCyc, so a group may be only a fragment of its pathway.

- ATP + L-Alanine + H+ + tRNA(Ala) => PPi + AMP + L-Alanyl-tRNA in the cytosol. L-Alanine:tRNA(Ala) ligase (AMP-forming) (EC 6.1.1.7), no gene assigned.
- ATP + Glycine + H+ + tRNA(Gly) => PPi + AMP + Glycyl-tRNA(Gly) in the cytosol. Glycine:tRNA(Gly) ligase (AMP-forming) (EC 6.1.1.14), no gene assigned.
- ATP + H+ + L-Isoleucine + tRNA(Ile) => PPi + AMP + L-Isoleucyl-tRNA(Ile) in the cytosol. L-Isoleucine:tRNA(Ile) ligase (AMP-forming) (EC 6.1.1.5), no gene assigned.
- ATP + H+ + L-Leucine + tRNA(Leu) => PPi + AMP + L-Leucyl-tRNA in the cytosol. L-Leucine:tRNA(Leu) ligase (AMP-forming) (EC 6.1.1.4), no gene assigned.
- ATP + L-Methionine + H+ + tRNA(Met) => PPi + AMP + L-Methionyl-tRNA in the cytosol. L-Methionine:tRNAMet ligase (AMP-forming) (EC 6.1.1.10), no gene assigned.
- ATP + H+ + L-Proline + tRNA(Pro) => PPi + AMP + L-Prolyl-tRNA(Pro) in the cytosol. L-Proline:tRNA(Pro) ligase (AMP-forming) (EC 6.1.1.15), no gene assigned.
- ATP + L-Threonine + tRNA(Thr) => PPi + AMP + L-Threonyl-tRNA(Thr) in the cytosol. L-Threonine:tRNA(Thr) ligase (AMP-forming) (EC 6.1.1.3), no gene assigned.
- ATP + L-Tryptophan + H+ + tRNA(Trp) => PPi + AMP + L-Tryptophanyl-tRNA(Trp) in the cytosol. L-Tryptophan -tRNA(Trp) ligase (AMP-forming) (EC 6.1.1.2), no gene assigned.
- ATP + H+ + L-Valine + tRNA(Val) => PPi + AMP + L-Valyl-tRNA(Val) in the cytosol. L-Valine:tRNAVal ligase (AMP-forming) (EC 6.1.1.9), no gene assigned.

Subsystem: Aminoacyl-tRNA biosynthesis